Murein Recycling in Streptomyces griseoplanus NRRL B 3064
Subsystem of EMBL GEMs Streptomyces griseoplanus NRRL B 3064, a genome-scale metabolic model of Streptomyces griseoplanus NRRL B 3064. It holds 16 reactions and 18 genes.
The model file names no subsystems; reactions are grouped by the subsystem or pathway that their identifiers have in BiGG, VMH, KEGG or MetaCyc, so a group may be only a fragment of its pathway.

reaction | equation | compartment | EC | gene rule | PMID
D-alanine-D-alanine dipeptidase | D-Alanyl-D-alanine + H2O => 2 D-Alanine | cytosol | 3.4.13.22 | WP_055586374.1 | -
Murein D,D-endopeptidase (murein4px4p) (periplasm) | H2O + Two disacharide linked murein units, tetrapeptide corsslinked tetrapeptide (A2pm->D-ala) (middle of chain) => Two linked disacharide tetrapeptide murein units (uncrosslinked, middle of chain) | periplasm | - | WP_055591411.1 | -
Murein lytic transglycosylase (murein4p4p) (periplasm) | Two linked disacharide tetrapeptide murein units (uncrosslinked, middle of chain) => 2 N-Acetyl-D-glucosamine(anhydrous)N-Acetylmuramyl-tetrapeptide | periplasm | - | - | -
N-Acetyl-D-glucosamine(anhydrous)N-Acetylmuramyl-tetrapeptide amidase (periplasm) | N-Acetyl-D-glucosamine(anhydrous)N-Acetylmuramyl-tetrapeptide + H2O => L-alanine-D-glutamate-meso-2,6-diaminoheptanedioate-D-alanine + N-Acetyl-D-glucosamine(anhydrous)N-Acetylmuramic acid | periplasm | - | WP_055589657.1 | -
Tetrapeptide (LalaDgluMdapDala) transport via ABC system (periplasm) | ATP [cytosol] + H2O [cytosol] + L-alanine-D-glutamate-meso-2,6-diaminoheptanedioate-D-alanine [periplasm] => L-alanine-D-glutamate-meso-2,6-diaminoheptanedioate-D-alanine [cytosol] + ADP [cytosol] + H+ [cytosol] + Phosphate [cytosol] | several | - | (WP_055586511.1 and WP_055587599.1 and WP_055590878.1 and WP_055590879.1 and WP_079063388.1) or (WP_055590876.1 and WP_055590878.1 and WP_055590879.1 and WP_055590881.1 and WP_079063524.1) | -
Tetrapeptide L,D-carboxypeptidase | L-alanine-D-glutamate-meso-2,6-diaminoheptanedioate-D-alanine + H2O => L-alanine-D-glutamate-meso-2,6-diaminoheptanedioate + D-Alanine | cytosol | - | - | -
UDP-N-acetylmuramate:L-alanyl-gamma-D-glutamyl-meso-diaminopimelate ligase | L-alanine-D-glutamate-meso-2,6-diaminoheptanedioate + ATP + UDP-N-acetylmuramate => ADP + H+ + Phosphate + UDP-N-acetylmuramoyl-L-alanyl-D-gamma-glutamyl-meso-2,6-diaminopimelate | cytosol | - | - | -
GlcNAc-anhMurNAc transport in via proton symport (periplasm) | N-Acetyl-D-glucosamine(anhydrous)N-Acetylmuramic acid [periplasm] + H+ [periplasm] => N-Acetyl-D-glucosamine(anhydrous)N-Acetylmuramic acid [cytosol] + H+ [cytosol] | several | - | - | -
N-Acetyl-D-glucosamine(anhydrous)N-Acetylmuramyl beta -1,4-N-acetylglucosaminidase | N-Acetyl-D-glucosamine(anhydrous)N-Acetylmuramic acid + H2O => N-Acetyl-D-glucosamine + 1,6-anhydrous-N-Acetylmuramate | cytosol | - | - | -
N-acetylglucosamine kinase | N-Acetyl-D-glucosamine + ATP => N-Acetyl-D-glucosamine 6-phosphate + ADP + H+ | cytosol | 2.7.1.59 | - | -
1,6-anhydrous-N-Acetylmuramate kinase | 1,6-anhydrous-N-Acetylmuramate + ATP + H2O => N-acetylmuramate 6-phosphate + ADP + H+ | cytosol | - | WP_055589392.1 | -
Murein D,D-endopeptidase (murein5px4p) (periplasm) | H2O + Two disacharide linked murein units, pentapeptide crosslinked tetrapeptide (A2pm->D-ala) (middle of chain) => Two linked disacharide pentapeptide and tetrapeptide murein units (uncrosslinked, middle of chain) | periplasm | - | WP_055591411.1 | -
Murein L,D-endopeptidase (murein5px3p) (periplasm) | H2O + Two disacharide linked murein units, pentapeptide corsslinked tripeptide (A2pm->A2pm) (middle of chain) => Two linked disacharide pentapeptide and tripeptide murein units (uncrosslinked, middle of chain) | periplasm | - | WP_055586686.1 or WP_055589708.1 or WP_055591154.1 or WP_079062973.1 or WP_079063146.1 | -
Murein lytic transglycosylase (murein4p3p) (periplasm) | Two linked disacharide tetrapeptide and tripeptide murein units (uncrosslinked, middle of chain) => N-Acetyl-D-glucosamine(anhydrous)N-Acetylmuramyl-tripeptide + N-Acetyl-D-glucosamine(anhydrous)N-Acetylmuramyl-tetrapeptide | periplasm | - | - | -
N-Acetyl-D-glucosamine(anhydrous)N-Acetylmuramyl-tripeptide amidase (periplasm) | N-Acetyl-D-glucosamine(anhydrous)N-Acetylmuramyl-tripeptide + H2O => L-alanine-D-glutamate-meso-2,6-diaminoheptanedioate + N-Acetyl-D-glucosamine(anhydrous)N-Acetylmuramic acid | periplasm | - | WP_055589657.1 | -
Tripeptide (LalaDgluMdap) transport via ABC system (periplasm) | ATP [cytosol] + H2O [cytosol] + L-alanine-D-glutamate-meso-2,6-diaminoheptanedioate [periplasm] => L-alanine-D-glutamate-meso-2,6-diaminoheptanedioate [cytosol] + ADP [cytosol] + H+ [cytosol] + Phosphate [cytosol] | several | - | WP_055586511.1 and WP_055587599.1 and WP_055590878.1 and WP_055590879.1 and WP_079062936.1 | -

Genes: WP_055586511.1, WP_055587599.1, WP_055590878.1, WP_055590879.1, WP_079062936.1, WP_079063388.1, WP_055590876.1, WP_055590881.1, WP_079063524.1, WP_055589657.1, WP_055586374.1, WP_055589392.1, WP_055591411.1, WP_055586686.1, WP_055589708.1, WP_055591154.1, WP_079062973.1, WP_079063146.1